RNA biosynthesis > transcriptional regulation > transcription factor (HSF)
Durio zibethinus, MapMan bin assignment (PLAZA 5.0)

Identifier: 15.5.13
Parent bin: RNA biosynthesis > transcriptional regulation

Genes assigned to this bin (40):
Duzib041G0165, Duzib068G0359, Duzib068G1025, Duzib084G0677, Duzib093G0099, Duzib093G0570, Duzib093G1121, Duzib106G0329, Duzib106G1700, Duzib116G0223, Duzib128G1320, Duzib128G1979, Duzib133G0832, Duzib138G1461, Duzib147G0961, Duzib147G1463, Duzib150G0657, Duzib150G0997, Duzib151G0016, Duzib151G0692, Duzib160G0076, Duzib160G0895, Duzib168G0691, Duzib168G1471, Duzib170G0978,
Duzib177G0888, Duzib187G0851, Duzib187G0966, Duzib192G0056, Duzib205G1084, Duzib205G1218, Duzib205G1604, Duzib211G0010, Duzib212G0452, Duzib235G0136, Duzib235G1095, Duzib251G0207, Duzib264G0066, Duzib264G0659, Duzib268G0291
